Cell cycle organisation > organellar DNA replication > genome stability maintenance > DNA translocase (RecG)
Musa acuminata, MapMan bin assignment (PLAZA 5.0)

Identifier: 13.5.8.2
Parent bin: Cell cycle organisation > organellar DNA replication > genome stability maintenance

Genes assigned to this bin (1):
- Ma06_g10930
